10181 (GEMsforTrophicLevels): Beta oxidation of poly-unsaturated fatty acids (mitochondrial)
Organism: Heterocephalus glaber
22 reactions and 12 genes.

1. HMR_1174, EC 2.3.1.16, 1.1.1.211
   3-oxo-10(R)-hydroxy-octadeca-(6E,8E,12Z)-trienoate + CoA => 8(R)-hydroxy-hexadeca-(4E,6E,10Z)-trienoate + acetyl-CoA  (mitochondria)
   Genes: Hadhb and Acaa2 and Hadha
   Evidence: PMID 11356170

2. HMR_1175, EC 1.3.3.6
   8(R)-hydroxy-hexadeca-(4E,6E,10Z)-trienoate + O2 => 8(R)-hydroxy-hexadeca-(2E,4E,6E,10Z)-tetraenoate + H2O2  (mitochondria)
   Genes: Acox1 or ENSHGLG00000014645
   Evidence: PMID 11356170

3. HMR_1176, EC 1.3.1.34
   8(R)-hydroxy-hexadeca-(2E,4E,6E,10Z)-tetraenoate + H+ + NADPH => 8(R)-hydroxy-hexadeca-(2E,6E,10Z)-trienoate + NADP+  (mitochondria)
   Genes: Decr2 or Decr1 or ENSHGLG00000018616
   Evidence: PMID 11356170

4. HMR_1177, EC 4.2.1.17
   8(R)-hydroxy-hexadeca-(2E,6E,10Z)-trienoate + H2O => 3(S),8(R)-dihydroxy-(6E,10Z)-hexadecadienoate  (mitochondria)
   Genes: Hadha and Echs1 and Ehhadh
   Evidence: PMID 11356170

5. HMR_1178, EC 1.1.1.35, 1.1.1.211
   3(S),8(R)-dihydroxy-(6E,10Z)-hexadecadienoate + NAD+ => 3-oxo-8(R)-hydroxy-hexadeca-(6E,10Z)-dienoate + H+ + NADH  (mitochondria)
   Genes: Hadh and Hsd17b10 and Hadha
   Evidence: PMID 11356170

6. HMR_1179, EC 2.3.1.16, 1.1.1.211
   3-oxo-8(R)-hydroxy-hexadeca-(6E,10Z)-dienoate + CoA => 6(R)-hydroxy-tetradeca-(4E,8Z)-dienoate + acetyl-CoA  (mitochondria)
   Genes: Hadhb and Acaa2 and Hadha
   Evidence: PMID 11356170

7. HMR_1180, EC 1.3.3.6
   6(R)-hydroxy-tetradeca-(4E,8Z)-dienoate + O2 => 6(R)-hydroxy-tetradeca-(2E,4E,8Z)-trienoate + H2O2  (mitochondria)
   Genes: Acox1 or ENSHGLG00000014645
   Evidence: PMID 11356170

8. HMR_1181, EC 1.3.1.34
   6(R)-hydroxy-tetradeca-(2E,4E,8Z)-trienoate + H+ + NADPH <=> 6(R)-hydroxy-tetradeca-(2E,8Z)-dienoate + NADP+  (mitochondria)
   Genes: Decr2 or Decr1 or ENSHGLG00000018616
   Evidence: PMID 11356170

9. HMR_1182, EC 4.2.1.17
   6(R)-hydroxy-tetradeca-(2E,8Z)-dienoate + H2O => 3(S),6(R)-dihydroxy-tetradec-(8Z)-enoate  (mitochondria)
   Genes: Hadha and Echs1 and Ehhadh
   Evidence: PMID 11356170

10. HMR_1183, EC 1.1.1.35, 1.1.1.211
   3(S),6(R)-dihydroxy-tetradec-(8Z)-enoate + NAD+ => 3-oxo-6(R)-hydroxy-tetradec-8-cis-enoate + H+ + NADH  (mitochondria)
   Genes: Hadh and Hsd17b10 and Hadha
   Evidence: PMID 11356170

11. HMR_1184, EC 2.3.1.16, 1.1.1.211
   3-oxo-6(R)-hydroxy-tetradec-8-cis-enoate + CoA => 4(R)-hydroxy-dodec-(6Z)-enoate + acetyl-CoA  (mitochondria)
   Genes: Hadhb and Acaa2 and Hadha
   Evidence: PMID 11356170

12. HMR_1221, EC 2.3.1.16, 1.1.1.211
   3-oxo-8(S)-hydroxy-hexadeca-(6E,10Z)-dienoate + CoA <=> 6(S)-hydroxy-tetradeca-(4E,8Z)-dienoate + acetyl-CoA  (mitochondria)
   Genes: Hadhb and Acaa2 and Hadha
   Evidence: PMID 11356170

13. HMR_1223, EC 1.3.3.6
   6(S)-hydroxy-tetradeca-(4E,8Z)-dienoate + O2 => 6(S)-hydroxy-tetradeca-(2E,4E,8Z)-trienoate + H2O2  (mitochondria)
   Genes: Acox1 or ENSHGLG00000014645
   Evidence: PMID 11356170

14. HMR_1222, EC 1.3.1.34
   6(S)-hydroxy-tetradeca-(2E,4E,8Z)-trienoate + H+ + NADPH <=> 6(S)-hydroxy-tetradeca-(2E,8Z)-dienoate + NADP+  (mitochondria)
   Genes: Decr2 or Decr1 or ENSHGLG00000018616
   Evidence: PMID 11356170

15. HMR_1224, EC 4.2.1.17
   6(S)-hydroxy-tetradeca-(2E,8Z)-dienoate + H2O => 3(S),6(S)-dihydroxy-tetradec-(8Z)-enoate  (mitochondria)
   Genes: Hadha and Echs1 and Ehhadh
   Evidence: PMID 11356170

16. HMR_1225, EC 1.1.1.35, 1.1.1.211
   3(S),6(S)-dihydroxy-tetradec-(8Z)-enoate + NAD+ => 3-oxo-6(S)-hydroxy-tetradec-(8Z)-enoate + H+ + NADH  (mitochondria)
   Genes: Hadh and Hsd17b10 and Hadha
   Evidence: PMID 11356170

17. HMR_1226, EC 2.3.1.16, 1.1.1.211
   3-oxo-6(S)-hydroxy-tetradec-(8Z)-enoate + CoA => 4(S)-hydroxy-dodec-(6Z)-enoate + acetyl-CoA  (mitochondria)
   Genes: Hadhb and Acaa2 and Hadha
   Evidence: PMID 11356170

18. HMR_1216, EC 2.3.1.16, 1.1.1.211
   3-oxo-10(S)-hydroxy-octadeca-(6E,8E,12Z)-trienoate + CoA => 8(S)-hydroxy-hexadeca-(4E,6E,10Z)-trienoate + acetyl-CoA  (mitochondria)
   Genes: Hadhb and Acaa2 and Hadha
   Evidence: PMID 11356170

19. HMR_1217, EC 1.3.3.6
   8(S)-hydroxy-hexadeca-(4E,6E,10Z)-trienoate + O2 => 8(S)-hydroxy-hexadeca-(2E,4E,6E,10Z)-tetraenoate + H2O2  (mitochondria)
   Genes: Acox1 or ENSHGLG00000014645
   Evidence: PMID 11356170

20. HMR_1218, EC 1.3.1.34
   8(S)-hydroxy-hexadeca-(2E,4E,6E,10Z)-tetraenoate + H+ + NADPH => 8(S)-hydroxy-hexadeca-(2E,6E,10Z)-trienoate + NADP+  (mitochondria)
   Genes: Decr2 or Decr1 or ENSHGLG00000018616
   Evidence: PMID 11356170

21. HMR_1219, EC 4.2.1.17
   3(S),8(S)-dihydroxy-(6E,10Z)-hexadecadienoate <=> 8(S)-hydroxy-hexadeca-(2E,6E,10Z)-trienoate + H2O  (mitochondria)
   Genes: Hadha and Echs1 and Ehhadh
   Evidence: PMID 11356170

22. HMR_1220, EC 1.1.1.35, 1.1.1.211
   3(S),8(S)-dihydroxy-(6E,10Z)-hexadecadienoate + NAD+ <=> 3-oxo-8(S)-hydroxy-hexadeca-(6E,10Z)-dienoate + H+ + NADH  (mitochondria)
   Genes: Hadh and Hsd17b10 and Hadha
   Evidence: PMID 11356170

Genes: Hadhb, Acaa2, Hadha, Acox1, ENSHGLG00000014645, Decr2, Decr1, ENSHGLG00000018616, Echs1, Ehhadh, Hadh, Hsd17b10